Cell cycle organisation > organelle division > plastid division > plastid-nucleoid partitioning factor (YLMG1)
Allium sativum, MapMan bin assignment (PLAZA 5.0)

Identifier: 13.6.1.6
Parent bin: Cell cycle organisation > organelle division > plastid division

Genes assigned to this bin (2):
- Asa8G00217
- Asa8G06151
